A KEGG organism pathway
Organism: Sander vitreus (walleye) (Eukaryotes > Animals > Fishes > other Teleostei)
Genes are placed on KEGG's reference pathway by orthology. The organism may not use every step.
Only part of this genome's gene assignments is listed here.

## Interactions and regulation (reference wiring, genes placed by orthology)
  trhra/trhrb/144520362 [TRHR] activates gnb1b group (gnb1b, gnb5b, gnb5a, gng4, gng7, gng10, gng12a, gng13b, 144520639 [GNB1], 144529735 [GNG12]).
  gnb1b group activates plcb1 group (plcb1, plcb4b, plcb1l, plcb3).
  Urodilatin activates 144519103 [NPR1].
  144519103 [NPR1] activates 3',5'-Cyclic GMP.
  3',5'-Cyclic GMP activates prkg2 group (prkg2, prkg2l, prkg3, 144532507 [PRKG1]).
  crhb activates crhr2.
  crhr2 activates gnb1b group, gnai2b group (gnai2b, gnai3, gnai1, gnb1b, gnb5b, gnb5a, gng4, gng7, gng10, gng12a, gng13b, 144516820 [GNAI], 144522008 [GNAI], 144520639 [GNB1], 144529735 [GNG12]) and gnas group (gnas, gnb1b, gnb5b, gnb5a, gng4, gng7, gng10, gng12a, gng13b, 144517090 [GNAS], 144520639 [GNB1], 144529735 [GNG12]).
  gnas group activates adcy1a group (adcy1a, adcy2a, adcy2b, adcy3a, adcy5, adcy7, adcy8, adcy9b, adcy9a, 144526380 [ADCY1], 144533086 [ADCY3], 144532993 [ADCY8]).
  adcy1a group activates 3',5'-Cyclic AMP.
  3',5'-Cyclic AMP activates prkacba group (prkacba, prkacbb, prkacaa, 144535584 [PKA]).
  gnai2b group inhibits adcy1a group.
  gnrhr3 group (gnrhr3, gnrhr4, gnrhr1, 144521505 [GNRHR], 144522706 [GNRHR]) activates gnb1b group and gnas group.
  ghrhrl activates gnas group.
  L-Noradrenaline/L-Adrenaline activates adra1d, adra2a/adra2b and adrb1.
  adrb1 activates gnas group and gnai2b group.
  adra2a/adra2b activates gnai2b group.
  adra1d activates gnb1b group.
  hcrtr2 activates gnb1b group and gnas group.
  prlhr2a/prlhr2b activates gnb1b group and gnai2b group.
  hamp inhibits slc40a1/144519004 [SLC40A1].
  Dopamine activates drd1b group (drd1b, drd5a, 144525006 [DRD1], 144536325 [DRD5]), drd2a group (drd2a, drd2l, drd3, 144520825 [DRD4]) and the complex of drd1b/144525006 [DRD1] + drd2a/drd2l.
  drd2a group activates gnai2b group.
  drd1b group activates gnas group.
  drd1b/144525006 [DRD1] activates gnb1b group.
  drd1b/144525006 [DRD1] binds drd2a/drd2l.
  agtr1b activates gnb1b group.
  gnai2b group activates nos1.
  avp activates avpr1aa/144512374 [AVPR1A].
  avpr1aa/144512374 [AVPR1A] activates gnas group.
  mchr1a activates gnb1b group and gnai2b group.
  oxtra/oxtrb activates gnb1b group.
  igf1/igf2b activates igf1ra/igf1rb.
  beta-Endorphin activates oprd1b/oprd1a/oprm1.
  oprd1b/oprd1a/oprm1 activates gnb1b group and gnai2b group.
  jak2b/jak2a activates stat5a.
  ghsra activates gnas group and gnb1b group.
  alpha-Melanotropin/beta-Melanotropin/gamma-Melanotropin activates mc2r/mc4r.
  mc2r/mc4r activates gnas group, gnai2b group and gnb1b group.
  Corticotropin activates mc2r/mc4r.
  lhcgr activates gnas group and gnb1b group.
  3',5'-Cyclic AMP activates rapgef3/rapgef4a/144526298 [RAPGEF4].
  gucy2ca/gucy2cb activates 3',5'-Cyclic GMP.
  gna13b group (gna13b, gnb1b, gnb5b, gnb5a, gng4, gng7, gng10, gng12a, gng13b, 144536785 [GNA13], 144520639 [GNB1], 144529735 [GNG12]) activates rhoaa group (rhoaa, rhoab, 144516887 [RHOA], 144520966 [RHOA]).
  jak2b/jak2a activates stat3/stat5a.
  Triiodothyronine activates thrb.
  vip activates vipr1b.
  vipr1b activates gnas group, gnai2b group and gnb1b group.
  Triiodothyronine activates itgav/itgb3a/itgb3b.
  itgav/itgb3a/itgb3b activates plcb1 group and src/144517135 [SRC].
  Thyroxine activates itgav/itgb3a/itgb3b.
  smad1/smad5 activates smad10a/smad4a/144518310 [SMAD4].
  src/144517135 [SRC] activates pik3cb group (pik3cb, pik3r3b, pik3r2, pik3r1, 144526800 [PIK3CA_B_D], 144518079 [PIK3R1_2_3], 144526830 [PIK3R1_2_3]).
  pth1r activates gnb1b group and gnas group.
  adipor1a/adipor2 activates appl1.
  appl1 activates stk11.

## Genes
  pik3cb (144515681): phosphatidylinositol 4,5-bisphosphate 3-kinase catalytic subunit beta isoform isoform X1 [K00922; EC 2.7.1.153]
  144526800: phosphatidylinositol 4,5-bisphosphate 3-kinase catalytic subunit alpha isoform [K00922; EC 2.7.1.153]
  144518079: phosphoinositide-3-kinase regulatory subunit alpha/beta/delta [K02649]
  pik3r3b (144523026): phosphoinositide-3-kinase regulatory subunit alpha/beta/delta [K02649]
  pik3r2 (144526198): phosphoinositide-3-kinase regulatory subunit alpha/beta/delta [K02649]
  144526830: phosphoinositide-3-kinase regulatory subunit alpha/beta/delta [K02649]
  pik3r1 (144530954): phosphoinositide-3-kinase regulatory subunit alpha/beta/delta [K02649]
  adra1d (144524548): adrenergic receptor alpha-1D [K04137]
  adra2a (144535969): adrenergic receptor alpha-2A [K04138]
  adra2b (144517656): adrenergic receptor alpha-2B [K04139]
  adrb1 (144536573): adrenergic receptor beta-1 [K04141]
  144525006: dopamine receptor D1 [K04144]
  drd1b (144527823): dopamine receptor D1 [K04144]
  drd2a (144512804): dopamine receptor D2 [K04145]
  drd2l (144518928): dopamine receptor D2 [K04145]
  drd3 (144537077): dopamine receptor D3 [K04146]
  144520825: dopamine receptor D4 [K04147]
  agtr1b (144537408): angiotensin II receptor type 1 [K04166]
  mc2r (144519071): melanocortin 2 receptor [K04200]
  mc4r (144537085): melanocortin 4 receptor [K04202]
  oprd1b (144519015): delta-type opioid receptor [K04213]
  oprd1a (144528882): delta-type opioid receptor [K04213]
  oprm1 (144532831): mu-type opioid receptor [K04215]
  144512374: arginine vasopressin receptor 1A [K04226]
  avpr1aa (144522404): arginine vasopressin receptor 1A [K04226]
  oxtra (144516830): oxytocin receptor [K04229]
  oxtrb (144516951): oxytocin receptor [K04229]
  hcrtr2 (144532808): hypocretin (orexin) receptor 2 [K04239]
  lhcgr (144532059): lutropin-choriogonadotropic hormone receptor [K04248]
  gnrhr3 (144513398): gonadotropin-releasing hormone receptor [K04280]
  144521505: gonadotropin-releasing hormone receptor [K04280]
  gnrhr4 (144521522): gonadotropin-releasing hormone receptor [K04280]
  144522706: gonadotropin-releasing hormone receptor [K04280]
  gnrhr1 (144528821): gonadotropin-releasing hormone receptor [K04280]
  trhra (144520002): thyrotropin-releasing hormone receptor [K04282]
  144520362: thyrotropin-releasing hormone receptor [K04282]
  trhrb (144528975): thyrotropin-releasing hormone receptor [K04282]
  ghsra (144535214): growth hormone secretagogue receptor [K04284]
  prlhr2a (144518709): prolactin releasing hormone receptor [K04314]
  prlhr2b (144531356): prolactin releasing hormone receptor [K04314]
  mchr1a (144529661): melanin-concentrating hormone receptor 1 [K04320]
  prkacba (144523350): protein kinase A [K04345; EC 2.7.11.11]
  prkacbb (144526458): protein kinase A [K04345; EC 2.7.11.11]
  prkacaa (144530792): protein kinase A [K04345; EC 2.7.11.11]
  144535584: protein kinase A [K04345; EC 2.7.11.11]
  gng12a (144526188): guanine nucleotide-binding protein G(I)/G(S)/G(O) subunit gamma-12 [K04347]
  144529735: guanine nucleotide-binding protein G(I)/G(S)/G(O) subunit gamma-12 [K04347]
  rapgef4a (144525740): Rap guanine nucleotide exchange factor 4 [K04351]
  144526298: Rap guanine nucleotide exchange factor 4 [K04351]
  jak2b (144518505): Janus kinase 2 [K04447; EC 2.7.10.2]
  jak2a (144531090): Janus kinase 2 [K04447; EC 2.7.10.2]
  144518310: mothers against decapentaplegic homolog 4 [K04501]
  smad10a (144528612): mothers against decapentaplegic homolog 4 [K04501]
  smad4a (144531908): mothers against decapentaplegic homolog 4 [K04501]
  144516887: Ras homolog gene family, member A [K04513]
  rhoaa (144520457): Ras homolog gene family, member A [K04513]
  rhoab (144520653): Ras homolog gene family, member A [K04513]
  144520966: Ras homolog gene family, member A [K04513]
  ins (144513347): insulin [K04526]
  gnb1b (144516978): guanine nucleotide-binding protein G(I)/G(S)/G(T) subunit beta-1 [K04536]
  144520639: guanine nucleotide-binding protein G(I)/G(S)/G(T) subunit beta-1 [K04536]
  gnb5b (144519281): guanine nucleotide-binding protein subunit beta-5 [K04539]
  gnb5a (144522248): guanine nucleotide-binding protein subunit beta-5 [K04539]
  gng4 (144532703): guanine nucleotide-binding protein G(I)/G(S)/G(O) subunit gamma-4 [K04541]
  gng7 (144535428): guanine nucleotide-binding protein G(I)/G(S)/G(O) subunit gamma-7 [K04543]
  gng10 (144531527): guanine nucleotide-binding protein G(I)/G(S)/G(O) subunit gamma-10 [K04545]
  gng13b (144530341): guanine nucleotide-binding protein G(I)/G(S)/G(O) subunit gamma-13b [K04547]
  crhr2 (144526367): corticotropin releasing hormone receptor 2 [K04579]
  ghrhrl (144522923): growth hormone releasing hormone receptor [K04584]
  pth1r (144526705): parathyroid hormone receptor 1 [K04585]
  vipr1b (144537336): vasoactive intestinal peptide receptor 1 [K04589]
  144516820: guanine nucleotide-binding protein G(i) subunit alpha [K04630]
  gnai2b (144516961): guanine nucleotide-binding protein G(i) subunit alpha [K04630]
  gnai3 (144520802): guanine nucleotide-binding protein G(i) subunit alpha [K04630]
  144522008: guanine nucleotide-binding protein G(i) subunit alpha [K04630]
  gnai1 (144537685): guanine nucleotide-binding protein G(i) subunit alpha [K04630]
  144517090: guanine nucleotide-binding protein G(s) subunit alpha [K04632]
  gnas (144520695): guanine nucleotide-binding protein G(s) subunit alpha [K04632]
  gna13b (144530547): guanine nucleotide-binding protein subunit alpha-13 [K04639]
  144536785: guanine nucleotide-binding protein subunit alpha-13 [K04639]
  144512084: bone morphogenetic protein receptor type-1A [K04673; EC 2.7.11.30]
  smad1 (144525628): mothers against decapentaplegic homolog 1 [K04676]
  stat3 (144530786): signal transducer and activator of transcription 3 [K04692]
  igf1ra (144522097): insulin-like growth factor 1 receptor [K05087; EC 2.7.10.1]
  igf1rb (144522451): insulin-like growth factor 1 receptor [K05087; EC 2.7.10.1]
  sst1.1 (144513596): somatostatin [K05237]
  avp (144518372): arginine vasopressin [K05242]
  crhb (144537088): corticotropin-releasing hormone [K05256]
  144512775: glucagon [K05259]
  vip (144532832): vasoactive intestinal peptide [K05264]
  epoa (144533999): erythropoietin [K05437]
  smtla (144513142): growth hormone [K05438]
  igf1 (144512272): insulin-like growth factor 1 [K05459]
  144517135: tyrosine-protein kinase Src [K05704; EC 2.7.10.2]
  src (144521299): tyrosine-protein kinase Src [K05704; EC 2.7.10.2]
  drd5a (144516184): dopamine receptor D5 [K05840]
  144536325: dopamine receptor D5 [K05840]
  plcb1 (144532295): phosphatidylinositol phospholipase C, beta [K05858; EC 3.1.4.11]
  plcb4b (144533102): phosphatidylinositol phospholipase C, beta [K05858; EC 3.1.4.11]
  plcb1l (144533148): phosphatidylinositol phospholipase C, beta [K05858; EC 3.1.4.11]
  plcb3 (144534553): phosphatidylinositol phospholipase C, beta [K05858; EC 3.1.4.11]
  itgav (144525694): integrin alpha V [K06487]
  itgb3a (144529722): integrin beta 3 [K06493]
  itgb3b (144536297): integrin beta 3 [K06493]
  adipor1a (144516722): adiponectin receptor [K07297]
  adipor2 (144537774): adiponectin receptor [K07297]
  stk11 (144526251): serine/threonine-protein kinase 11 [K07298; EC 2.7.11.1]
  144532507: cGMP-dependent protein kinase 1 [K07376; EC 2.7.11.12]
  rapgef3 (144521257): Rap guanine nucleotide exchange factor 3 [K08014]
  adcy1a (144522859): adenylate cyclase 1 [K08041; EC 4.6.1.1]
  144526380: adenylate cyclase 1 [K08041; EC 4.6.1.1]
  adcy2a (144519903): adenylate cyclase 2 [K08042; EC 4.6.1.1]
  adcy2b (144529394): adenylate cyclase 2 [K08042; EC 4.6.1.1]
  adcy3a (144520054): adenylate cyclase 3 [K08043; EC 4.6.1.1]
  144533086: adenylate cyclase 3 [K08043; EC 4.6.1.1]
  adcy5 (144525522): adenylate cyclase 5 [K08045; EC 4.6.1.1]
  adcy7 (144519709): adenylate cyclase 7 [K08047; EC 4.6.1.1]
  adcy8 (144527171): adenylate cyclase 8 [K08048; EC 4.6.1.1]
  144532993: adenylate cyclase 8 [K08048; EC 4.6.1.1]
  adcy9b (144529560): adenylate cyclase 9 [K08049; EC 4.6.1.1]
  adcy9a (144535820): adenylate cyclase 9 [K08049; EC 4.6.1.1]
  slc16a10 (144533745): MFS transporter, MCT family, solute carrier family 16 (monocarboxylic acid transporters), member 10 [K08187]
  thrb (144529340): thyroid hormone receptor beta [K08362]
  appl1 (144516381): DCC-interacting protein 13 alpha [K08733]
  slco1d1 (144512018): solute carrier organic anion transporter family, member 1C [K08747]
  slco1c1 (144515443): solute carrier organic anion transporter family, member 1C [K08747]
  144522307: solute carrier organic anion transporter family, member 1C [K08747]
  stat5a (144530785): signal transducer and activator of transcription 5B [K11224]
  gucy2ca (144530622): heat-stable enterotoxin receptor [K12320; EC 4.6.1.2]
  gucy2cb (144535931): heat-stable enterotoxin receptor [K12320; EC 4.6.1.2]
  144519103: atrial natriuretic peptide receptor 1 [K12323; EC 4.6.1.2]
  nppcl (144519491): natriuretic peptide C [K12336]
  nppc (144522889): natriuretic peptide C [K12336]
  nos1 (144518568): nitric-oxide synthase, brain [K13240; EC 1.14.13.39]
  bmpr1ba (144518287): bone morphogenetic protein receptor type-1B [K13578; EC 2.7.11.30]
  bmpr1bb (144530934): bone morphogenetic protein receptor type-1B [K13578; EC 2.7.11.30]
  igf2b (144522458): insulin-like growth factor 2 [K13769]
  144519004: solute carrier family 40 (iron-regulated transporter), member 1 [K14685]
  slc40a1 (144525997): solute carrier family 40 (iron-regulated transporter), member 1 [K14685]
  smad5 (144524698): mothers against decapentaplegic homolog 5 [K16790]
  prkg2 (144517689): cGMP-dependent protein kinase 2 [K19477; EC 2.7.11.12]
  prkg2l (144532327): cGMP-dependent protein kinase 2 [K19477; EC 2.7.11.12]
  prkg3 (144533389): cGMP-dependent protein kinase 2 [K19477; EC 2.7.11.12]
  hamp (144519322): hepcidin [K23106]

The pathway described above: Hormone signaling - Sander vitreus (walleye)
KEGG pathway svit04081
Class: Environmental Information Processing > Signaling molecules and interaction
